Organism: Limosilactobacillus gastricus DSM 16045. Proteins placed by automatic annotation (unreviewed entries).

Sub-pathway: D-alanine from L-alanine
Step 1 of 1: alanine racemase (EC 5.1.1.1). Genes: FC60_GL001032 (A0A0R1V578)
  L-alanine = D-alanine [RHEA:20249]

Pathway: D-alanine biosynthesis (amino-acid biosynthesis) in Limosilactobacillus gastricus DSM 16045.
